MapMan bin: Lipid metabolism > glycerolipid biosynthesis > phosphatidylethanolamine > lyso-phosphatidylethanolamine acyltransferase (LPEAT)
Species: Lupinus albus
Database: MapMan bin assignment (PLAZA 5.0)
Identifier: 5.2.4.4
Parent bin: Lipid metabolism > glycerolipid biosynthesis > phosphatidylethanolamine

Genes assigned to this bin (5):
Lalb_Chr04g0256591, Lalb_Chr11g0062381, Lalb_Chr17g0340051, Lalb_Chr22g0355431, Lalb_Chr23g0266661
